# External stimuli response > pathogen > effector-triggered immunity (ETI) network > TNL-mediated effector-triggered immunity

Organism: Capsicum annuum
Source: MapMan bin assignment (PLAZA 5.0)

External stimuli response > pathogen > effector-triggered immunity (ETI) network > TNL-mediated effector-triggered immunity > effector receptor (NLR) (41):
- CAN.G107.21
- CAN.G107.34
- CAN.G1155.17
- CAN.G1155.18
- CAN.G1155.19
- CAN.G1155.20
- CAN.G1372.2
- CAN.G1379.4
- CAN.G1379.6
- CAN.G1565.21
- CAN.G1565.22
- CAN.G1565.23
- CAN.G1788.1
- CAN.G222.42
- CAN.G222.44
- CAN.G222.45
- CAN.G222.46
- CAN.G222.48
- CAN.G222.52
- CAN.G27.60
- CAN.G27.61
- CAN.G27.62
- CAN.G308.53
- CAN.G308.58
- CAN.G321.20
- CAN.G3756.1
- CAN.G4111.1
- CAN.G459.23
- CAN.G551.11
- CAN.G551.52
- CAN.G551.73
- CAN.G566.10
- CAN.G566.20
- CAN.G566.9
- CAN.G640.16
- CAN.G640.17
- CAN.G646.4
- CAN.G809.22
- CAN.G809.27
- CAN.G855.67
- CAN.G894.5

External stimuli response > pathogen > effector-triggered immunity (ETI) network > TNL-mediated effector-triggered immunity > regulatory protein (ADR) (1):
- CAN.G371.66

External stimuli response > pathogen > effector-triggered immunity (ETI) network > TNL-mediated effector-triggered immunity > regulatory protein (NRG) (2):
CAN.G836.52, CAN.G836.51

Identifier: 26.9.2.1
Parent bin: External stimuli response > pathogen > effector-triggered immunity (ETI) network
Child terms with annotated genes: External stimuli response > pathogen > effector-triggered immunity (ETI) network > TNL-mediated effector-triggered immunity > effector receptor (NLR) (41); External stimuli response > pathogen > effector-triggered immunity (ETI) network > TNL-mediated effector-triggered immunity > regulatory protein (ADR) (1); External stimuli response > pathogen > effector-triggered immunity (ETI) network > TNL-mediated effector-triggered immunity > regulatory protein (NRG) (2)
